L-methionine salvage from L-homocysteine in Chordaria linearis
Subsystem of phaeogem Chordaria linearis, a genome-scale metabolic model of Chordaria linearis. It holds 3 reactions and 7 genes.

reaction | equation | compartment | EC | gene rule | PMID
Trimethylaminoacetate:L-homosysteine S-methyltransferase | L-homocysteine + glycine betaine => L-methionine + N,N-dimethylglycine | cytosol | - | C_linearis_contig69_14266_1 | -
5-Methyltetrahydrofolate:L-homocysteine S-methyltransferase | a 5-methyltetrahydrofolate + L-homocysteine => L-methionine + a tetrahydrofolate | cytosol | - | (C_linearis_contig28_7014_1) or (C_linearis_contig14_2894_1) | -
Homocysteine Methyltransferase | S-methyl-L-methionine + L-homocysteine => H+ + 2 L-methionine | cytosol | - | (C_linearis_contig97_17079_1) or (C_linearis_contig23_5993_1) or (C_linearis_contig31_8257_1) or (C_linearis_contig69_14266_1) or (C_linearis_contig23_5992_1) or (C_linearis_contig23_5993_1 and C_linearis_contig31_8257_1) | -